A KEGG organism pathway
Organism: Streptomyces ficellus (Prokaryotes > Bacteria > Actinomycetota > Streptomyces)
Derived from the reference map by orthology, which does not show that the pathway is active here.

[Reactions]
- Cephalosporin C => (7R)-7-(5-Carboxy-5-oxopentanoyl)aminocephalosporinate. Cephalosporin C + H2O + Oxygen <=> (7R)-7-(5-Carboxy-5-oxopentanoyl)aminocephalosporinate + Ammonia + Hydrogen peroxide (R07400, EC 1.4.3.3). Catalysed by D-amino-acid oxidase: EIZ62_04495.
- Penicillin => 6-Aminopenicillanate. Penicillin + H2O <=> Carboxylate + 6-Aminopenicillanate (R02170, EC 3.5.1.11). Catalysed by penicillin G amidase: EIZ62_19385, EIZ62_25820.
- Penicillin => Penicilloic acid. Penicillin + H2O <=> Penicilloic acid (R06363, EC 3.5.2.6). Catalysed by beta-lactamase class A: EIZ62_21445, bla (EIZ62_21455).

Name of this pathway: Penicillin and cephalosporin biosynthesis - Streptomyces ficellus
KEGG pathway sfic00311
Class: Metabolism > Biosynthesis of other secondary metabolites
